Nitrate reduction (assimilation) in Leptospira semungkisensis

Class: Nitrogen metabolism. Proteins placed by automatic annotation (unreviewed entries).

Other members. Genes: EHO59_04150 (A0A4R9G6S1)
